Pyrimidine synthesis in Dermacoccus sp Ellin185
Subsystem of AGORA2 Dermacoccus sp Ellin185, a genome-scale metabolic model of Dermacoccus sp Ellin185, version 2.01. It holds 8 reactions and 13 genes.

1. Carbamoyl-Phosphate Synthase (Glutamine-Hydrolysing) (CBPS), EC 6.3.5.5
   2 ATP + L-glutamine + H2O + Bicarbonate => 2 ADP + Carbamoyl phosphate + L-glutamate + 2 H+ + phosphate  (cytosol)
   Genes: HMPREF0321_RS01865 and HMPREF0321_RS01870
   Rhea 18636; KEGG R00575; MetaNetX MNXR96485

2. aspartate carbamoyltransferase (ASPCT), EC 2.1.3.2
   L-aspartate + Carbamoyl phosphate => N-Carbamoyl-L-aspartate + H+ + phosphate  (cytosol)
   Genes: HMPREF0321_RS01855
   Rhea 20016; KEGG R01397; MetaNetX MNXR96080

3. CTP Synthase (Glutamine) (CTPS2), EC 6.3.4.2
   ATP + L-glutamine + H2O + UTP => ADP + CTP + L-glutamate + 2 H+ + phosphate  (cytosol)
   Genes: HMPREF0321_RS02390
   Rhea 26429; KEGG R00573; MetaNetX MNXR96945

4. dihydoorotic acid dehydrogenase (quinone8) (DHORD2), EC 1.3.5.2
   (S)-dihydroorotate + Ubiquinone-8 => Orotate + Ubiquinol-8  (cytosol)
   Genes: (HMPREF0321_RS01875 and unknown gene) or HMPREF0321_RS13710
   MetaNetX MNXR68704

5. Orotidine-5-phosphate pyrophosphate phosphoribosyltransferase (OROTPT), EC 2.4.2.10
   Orotate + 5-Phospho-alpha-D-ribose 1-diphosphate => Orotidine 5-phosphate + Diphosphate  (cytosol)
   Genes: HMPREF0321_RS10205
   MetaNetX MNXR69599

6. Orotidine-5-Phosphate Decarboxylase (OMPDC), EC 4.1.1.23
   H+ + Orotidine 5-phosphate => CO2 + UMP  (cytosol)
   Genes: HMPREF0321_RS01885
   Rhea 11599; KEGG R00965; MetaNetX MNXR102190

7. dihydroorotic acid (menaquinone-8) (DHORD5), EC 1.3.5.2
   (S)-dihydroorotate + Menaquinone 8 => Menaquinol 8 + Orotate  (cytosol)
   Genes: (HMPREF0321_RS01875 and unknown gene) or HMPREF0321_RS13710
   MetaNetX MNXR26702

8. yUMP synthetase (YUMPS), EC 4.2.1.70
   alpha-D-Ribose 5-phosphate + uracil <=> H2O + Pseudouridine 5-phosphate  (cytosol)
   Genes: (HMPREF0321_RS00830 and HMPREF0321_RS09570) or (HMPREF0321_RS13630 and unknown gene and HMPREF0321_RS11390 and unknown gene and HMPREF0321_RS00500 and unknown gene)
   MetaNetX MNXR70083